Oxidative phosphorylation in Schizosaccharomyces pombe
Subsystem of ecModel_batch (Yeast-Species-GEMs, ec_Schizosaccharomyces_pombe_GEM), a genome-scale metabolic model of Schizosaccharomyces pombe. It holds 18 reactions and 24 genes.

1. ATPase, cytosolic (No1)
   ATP [cytoplasm] + H2O [cytoplasm] + 3.23e-07 prot_Q9USP2 [cytoplasm] => ADP [cytoplasm] + H+ [extracellular] + phosphate [cytoplasm]
   Genes: YND1 [YND1_SCHPO]

2. Heme O synthase (No1)
   farnesyl diphosphate [mitochondrion] + ferroheme b [mitochondrion] + H2O [mitochondrion] + 8.4175e-05 prot_Q9Y7Y4 [cytoplasm] => diphosphate [mitochondrion] + heme o [mitochondrion]
   Genes: COX10 [COX10_SCHPO]

3. inorganic diphosphatase (No1)
   diphosphate + H2O + 1.0684e-06 prot_P19117 => H+ + 2 phosphate  (cytoplasm)
   Genes: IPP1 [IPYR_SCHPO]

4. B-ketoacyl-ACP synthase (3-oxo-hexanoyl-ACP) (No1)
   carboxyacetyl-ACP [mitochondrion] + H+ [mitochondrion] + butanoyl-ACP [mitochondrion] + 5.0413e-07 prot_O94297 [cytoplasm] + 5.0413e-07 prot_Q10217 [cytoplasm] => CO2 [mitochondrion] + ACP1 [mitochondrion] + 3-oxo-hexanoyl-ACP [mitochondrion]
   Genes: CEM1 [OXSM_SCHPO] and ACP1 [ACPM_SCHPO]

5. acetyl-CoA ACP transacylase
   acetyl-CoA + ACP1 => acetyl-ACP + CoA  (mitochondrion)
   Genes: ACP1 [ACPM_SCHPO]

6. acetyl-CoA ACP transacylase (reversible)
   acetyl-ACP + CoA => acetyl-CoA + ACP1  (mitochondrion)
   Genes: ACP1 [ACPM_SCHPO]

7. B-ketoacyl-ACP synthase (acetoacetyl-ACP) (No1)
   acetyl-ACP [mitochondrion] + carboxyacetyl-ACP [mitochondrion] + H+ [mitochondrion] + 5.0413e-07 prot_O94297 [cytoplasm] + 5.0413e-07 prot_Q10217 [cytoplasm] => CO2 [mitochondrion] + ACP1 [mitochondrion] + acetoacetyl-ACP [mitochondrion]
   Genes: CEM1 [OXSM_SCHPO] and ACP1 [ACPM_SCHPO]

8. B-ketoacyl-ACP synthase (3-oxo-octanoyl-ACP) (No1)
   carboxyacetyl-ACP [mitochondrion] + H+ [mitochondrion] + hexanoyl-ACP [mitochondrion] + 5.0413e-07 prot_O94297 [cytoplasm] + 5.0413e-07 prot_Q10217 [cytoplasm] => CO2 [mitochondrion] + ACP1 [mitochondrion] + 3-oxo-octanoyl-ACP [mitochondrion]
   Genes: CEM1 [OXSM_SCHPO] and ACP1 [ACPM_SCHPO]

9. V-ATPase, Golgi (No1)
   ATP [cytoplasm] + H+ [cytoplasm] + H2O [cytoplasm] + 6.8083e-06 prot_O13687 [cytoplasm] + 6.8083e-06 prot_O13742 [cytoplasm] + 6.8083e-06 prot_O13753 [cytoplasm] + 6.8083e-06 prot_O14046 [cytoplasm] + 6.8083e-06 prot_O14265 [cytoplasm] + 6.8083e-06 prot_O43046 [cytoplasm] + 6.8083e-06 prot_O59823 [cytoplasm] + 6.8083e-06 prot_O74174 [cytoplasm] + 6.8083e-06 prot_P31406 [cytoplasm] + 6.8083e-06 prot_P31411 [cytoplasm] + 6.8083e-06 prot_P50515 [cytoplasm] + 6.8083e-06 prot_Q9HDW6 [cytoplasm] + 6.8083e-06 prot_Q9URZ8 [cytoplasm] => ADP [cytoplasm] + 2 H+ [Golgi] + phosphate [cytoplasm]
   Genes: VMA2 [VATB_SCHPO] and VMA1 [VATA_SCHPO] and VMA3 [VATL_SCHPO] and VMA8 [VATD_SCHPO] and VMA7 [VATF_SCHPO] and VMA16 [VATO_SCHPO] and VMA10 [VATG_SCHPO] and VMA5 [VATC_SCHPO] and VMA6 [VA0D_SCHPO] and STV1 [VPH1_SCHPO] and VMA4 [VATE_SCHPO] and VMA11 [VATL2_SCHPO] and VMA13 [VATH_SCHPO]

10. V-ATPase, vacuole (No1)
   ATP [cytoplasm] + H+ [cytoplasm] + H2O [cytoplasm] + 6.8083e-06 prot_O13687 [cytoplasm] + 6.8083e-06 prot_O13753 [cytoplasm] + 6.8083e-06 prot_O14046 [cytoplasm] + 6.8083e-06 prot_O14265 [cytoplasm] + 6.8083e-06 prot_O43046 [cytoplasm] + 6.8083e-06 prot_O59823 [cytoplasm] + 6.8083e-06 prot_O74174 [cytoplasm] + 6.8083e-06 prot_P31406 [cytoplasm] + 6.8083e-06 prot_P31411 [cytoplasm] + 6.8083e-06 prot_P50515 [cytoplasm] + 6.8083e-06 prot_Q9HDW6 [cytoplasm] + 6.8083e-06 prot_Q9URZ8 [cytoplasm] => ADP [cytoplasm] + 2 H+ [vacuole] + phosphate [cytoplasm]
   Genes: VMA2 [VATB_SCHPO] and VMA1 [VATA_SCHPO] and VMA3 [VATL_SCHPO] and VMA8 [VATD_SCHPO] and VMA7 [VATF_SCHPO] and VMA16 [VATO_SCHPO] and VMA10 [VATG_SCHPO] and VMA5 [VATC_SCHPO] and VMA6 [VA0D_SCHPO] and VMA4 [VATE_SCHPO] and VMA11 [VATL2_SCHPO] and VMA13 [VATH_SCHPO]

11. succinate dehydrogenase (ubiquinone-6) (arm)
   succinate + ubiquinone-6 => pmet_r_1021  (mitochondrion)
   Genes: (SDH4 [DHSD_SCHPO] and YJL045W and SDH3 [SDH3_SCHPO] and SDH2 [SDHB_SCHPO]) or (SDH4 [DHSD_SCHPO] and SDH3 [SDH3_SCHPO] and SDH1 [SDHA_SCHPO] and SDH2 [SDHB_SCHPO]) or (SHH4 [YLR164W] and YJL045W and SDH3 [SDH3_SCHPO] and SDH2 [SDHB_SCHPO])

12. succinate dehydrogenase (ubiquinone-6) (No1)
   pmet_r_1021 [mitochondrion] + 1.6633e-06 prot_O74882 [cytoplasm] + 1.6633e-06 prot_P21911 [cytoplasm] + 1.6633e-06 prot_Q9P7X0 [cytoplasm] => fumarate [mitochondrion] + ubiquinol-6 [mitochondrion]
   Genes: SDH4 [DHSD_SCHPO] and SDH3 [SDH3_SCHPO] and SDH2 [SDHB_SCHPO]

13. succinate dehydrogenase (ubiquinone-6) (reversible) (arm)
   fumarate + ubiquinol-6 => pmet_r_1021_REV  (mitochondrion)
   Genes: (SDH4 [DHSD_SCHPO] and YJL045W and SDH3 [SDH3_SCHPO] and SDH2 [SDHB_SCHPO]) or (SDH4 [DHSD_SCHPO] and SDH3 [SDH3_SCHPO] and SDH1 [SDHA_SCHPO] and SDH2 [SDHB_SCHPO]) or (SHH4 [YLR164W] and YJL045W and SDH3 [SDH3_SCHPO] and SDH2 [SDHB_SCHPO])

14. succinate dehydrogenase (ubiquinone-6) (reversible) (No1)
   4.6296e-06 prot_O74882 [cytoplasm] + 4.6296e-06 prot_P21911 [cytoplasm] + 4.6296e-06 prot_Q9P7X0 [cytoplasm] + pmet_r_1021_REV [mitochondrion] => succinate [mitochondrion] + ubiquinone-6 [mitochondrion]
   Genes: SDH4 [DHSD_SCHPO] and SDH3 [SDH3_SCHPO] and SDH2 [SDHB_SCHPO]

15. succinate dehydrogenase (ubiquinone-6) (reversible) (No2)
   4.6296e-06 prot_O74882 [cytoplasm] + 4.6296e-06 prot_P21911 [cytoplasm] + 4.6296e-06 prot_Q9P7X0 [cytoplasm] + 4.6296e-06 prot_Q9UTJ7 [cytoplasm] + pmet_r_1021_REV [mitochondrion] => succinate [mitochondrion] + ubiquinone-6 [mitochondrion]
   Genes: SDH4 [DHSD_SCHPO] and SDH3 [SDH3_SCHPO] and SDH1 [SDHA_SCHPO] and SDH2 [SDHB_SCHPO]

16. succinate dehydrogenase (ubiquinone-6) (reversible) (No3)
   4.6296e-06 prot_O74882 [cytoplasm] + 4.6296e-06 prot_P21911 [cytoplasm] + pmet_r_1021_REV [mitochondrion] => succinate [mitochondrion] + ubiquinone-6 [mitochondrion]
   Genes: SDH3 [SDH3_SCHPO] and SDH2 [SDHB_SCHPO]

17. succinate dehydrogenase (ubiquinone-6) (No2)
   pmet_r_1021 [mitochondrion] + 1.6633e-06 prot_O74882 [cytoplasm] + 1.6633e-06 prot_P21911 [cytoplasm] + 1.6633e-06 prot_Q9P7X0 [cytoplasm] + 1.6633e-06 prot_Q9UTJ7 [cytoplasm] => fumarate [mitochondrion] + ubiquinol-6 [mitochondrion]
   Genes: SDH4 [DHSD_SCHPO] and SDH3 [SDH3_SCHPO] and SDH1 [SDHA_SCHPO] and SDH2 [SDHB_SCHPO]

18. succinate dehydrogenase (ubiquinone-6) (No3)
   pmet_r_1021 [mitochondrion] + 1.6633e-06 prot_O74882 [cytoplasm] + 1.6633e-06 prot_P21911 [cytoplasm] => fumarate [mitochondrion] + ubiquinol-6 [mitochondrion]
   Genes: SDH3 [SDH3_SCHPO] and SDH2 [SDHB_SCHPO]

Genes: ACP1, YND1, COX10, IPP1, SDH4, YJL045W, SDH3, SDH2, SDH1, SHH4, CEM1, VMA2, VMA1, VMA3, VMA8, VMA7, VMA16, VMA10, VMA5, VMA6, STV1, VMA4, VMA11, VMA13